Organism: Zostera marina
Source: ZmarinaCyc enzyme list, placed on PMN pathways by enzyme name (computationally predicted pathway/genome database)

Reactions in order:
1. (+)-dihydrokaempferol + NADPH + dioxygen => (+)-taxifolin + NADP+ + H2O (EC 1.14.13.21)
   enzyme: flavonoid 3'-monooxygenase, encoded by Zosma171g00020, Zosma171g00070, Zosma171g00080, Zosma05g07150, Zosma387g00030, Zosma387g00040, Zosma387g00060, Zosma03g33290, Zosma01g06390, Zosma05g04540, Zosma05g04560, Zosma1368g00010
2. (2S)-eriodictyol + dioxygen + 2-oxoglutarate => (+)-taxifolin + CO2 + succinate (EC 1.14.11.9)
   no enzyme is linked to this step in the database
3. (+)-taxifolin + NADPH + 2 H+ => (2R,3S,4S)-leucocyanidin + NADP+ (EC 1.1.1.219)
   enzyme: dihydroflavonol 4-reductase, encoded by Zosma01g31750, Zosma01g31820, Zosma03g01960
   follows step 1
4. (+)-dihydrokaempferol + NADPH + H+ => (2R,3S,4S)-leucopelargonidin + NADP+ (EC 1.1.1.219)
   no enzyme is linked to this step in the database

Genes (15): Zosma171g00020, Zosma171g00070, Zosma171g00080, Zosma05g07150, Zosma387g00030, Zosma387g00040, Zosma387g00060, Zosma03g33290, Zosma01g06390, Zosma05g04540, Zosma05g04560, Zosma1368g00010, Zosma01g31750, Zosma01g31820, Zosma03g01960

Pathway name: leucopelargonidin and leucocyanidin biosynthesis

Identifier: PWY1F-823
Pathway class: Leucoanthocyanidin (flavan-3,4-diols) Biosynthesis
Linked pathways: proanthocyanidins biosynthesis from flavanols -> anthocyanin biosynthesis; (2R,3S,4S)-leucocyanidin -> proanthocyanidins biosynthesis from flavanols -> anthocyanin biosynthesis; (2R,3S,4S)-leucopelargonidin -> proanthocyanidins biosynthesis from flavanols -> anthocyanin biosynthesis; (+)-dihydrokaempferol -> flavonoid biosynthesis; (2S)-naringenin -> flavonoid biosynthesis
Evidence in the reference record: experimental
References: PMID 12828368, 12435592, 15720617, 11402179, 11287230, 10504566, 10536025, 8223617, 8685272, 11030432

Summary (from the reference record of this pathway):
General background: Leucoanthocyanidins such as leucopelargonidin and leucocyanidin are colorless intermediates in the biosynthetic course to build up the corresponding colored anthocyanins (anthocyanin biosynthesis) [PMID 12828368]. Leucoanthocyanidins are compounds at a branch-point embedded in that metabolic sequence. They either can be oxidized to form anthocyanins or can be reduced to serve as precursors for catechins and proanthocyanins (proanthocyanidins biosynthesis from flavanols) [PMID 12435592] [PMID 15720617]. As such leucoanthocyanidins represent an important regulatory point to feed a range of flavonoid subclasses of diverse biological properties [PMID 11402179]. Flavonoids are extensively modified by a number of reactions such as hydroxylation, methylation, glycosylation and acylation. The hydroxylation of the flavonoid B-ring at the 3',4' or 5' position leads to a variety of flavonoids contributing to different colors of flowers and seeds [PMID 11287230]. The monohydroxylated leucopelargonidin and the dihydroxylated leucocyanidin give rise to anthocyanins adding red/pink colors to a broad variety of plants, including Arabidopsis thaliana [PMID 10504566] [PMID 10536025]. About the pathway: Leucopelargonidin and leucocyanidin derive from dihydrokaempferol and dihydroquercetin, respectively which, in turn are either formed by a Fe2+/oxoglutarate-dependent hydroxylation of naringenin to generate dihydrokaempferol and eriodictyol to make dihydroquercetin [PMID 8223617] [PMID 8685272] or a cytochrome P450-dependent monooxygenase (flavonoid 3'hydroxylase) which hydroxylates dihydrokaempferol to form dihydroquercetin [PMID 11030432]. The discernible step in the biosynthetic route towards leucoanthocyanidins is the stereospecific reduction of (2R,3R)-dihydroflavonols carried out by dihydroflavonol 4-reductase. The enzyme exhibits a pronounced substrate specificity which determines a visible pattern of anthocyanins, catechins and proanthocyanidins indicative for certain species [PMID 12435592]. The lack of the B-ring modifying enzyme flavonoid 3',5'-hydroxylase catalyzing the formation of 3',4',5'-pentahydroxylated compounds and derivatives thereof (e.g. dihydromyricetin) in Arabidopsis [PMID 10536025] prevents the biosynthesis of the glucosylated anthocyanidins delphinidin, petunidin and malvidin, contributing to the blue/violet colors in plants (compare leucodelphinidin biosynthesis).
